MapMan bin: Photosynthesis > photophosphorylation > photosystem I > PS-I complex > component PsaJ
Species: Populus trichocarpa
Database: MapMan bin assignment (PLAZA 5.0)
Identifier: 1.1.4.2.10
Parent bin: Photosynthesis > photophosphorylation > photosystem I > PS-I complex

Genes assigned to this bin (1):
- Potri.003G067501
